L-arginine biosynthesis in Streptomyces paromomycinus

Class: Amino-acid biosynthesis. Proteins placed by automatic annotation (unreviewed entries).

Sub-pathway: N(2)-acetyl-L-ornithine from L-glutamate
Step 1 of 4: amino-acid N-acetyltransferase (EC 2.3.1.1); glutamate N-acetyltransferase (EC 2.3.1.35). Genes: argJ (GKJPGBOP_06886, A0A401WCX6)
  L-glutamate + acetyl-CoA = N-acetyl-L-glutamate + CoA + H(+) [RHEA:24292]
  N(2)-acetyl-L-ornithine + L-glutamate = N-acetyl-L-glutamate + L-ornithine [RHEA:15349]
Step 2 of 4: acetylglutamate kinase (EC 2.7.2.8). Genes: argB (GKJPGBOP_06887, A0A401WCX0)
  N-acetyl-L-glutamate + ATP = N-acetyl-L-glutamyl 5-phosphate + ADP [RHEA:14629]
Step 3 of 4: N-acetyl-gamma-glutamyl-phosphate reductase (EC 1.2.1.38). Genes: argC (GKJPGBOP_06885, A0A401WCT3)
  N-acetyl-L-glutamate 5-semialdehyde + phosphate + NADP(+) = N-acetyl-L-glutamyl 5-phosphate + NADPH + H(+) [RHEA:21588]
Step 4 of 4: acetylornithine transaminase (EC 2.6.1.11). Genes: argD (GKJPGBOP_06888, A0A401WCW9)
  N(2)-acetyl-L-ornithine + 2-oxoglutarate = N-acetyl-L-glutamate 5-semialdehyde + L-glutamate [RHEA:18049]

Sub-pathway: carbamoyl phosphate from bicarbonate
Step 1 of 1: carbamoyl-phosphate synthase (glutamine-hydrolyzing) (EC 6.3.5.5). Genes: carA (GKJPGBOP_06991, A0A401WD06)
  hydrogencarbonate + L-glutamine + 2 ATP + H2O = carbamoyl phosphate + L-glutamate + 2 ADP + phosphate + 2 H(+) [RHEA:18633]
  L-glutamine + H2O = L-glutamate + NH4(+) [RHEA:15889]
Step 1 of 1: carbamoyl-phosphate synthase (glutamine-hydrolyzing) (EC 6.3.5.5); carbamoyl-phosphate synthase (ammonia) (EC 6.3.4.16). Genes: carB (GKJPGBOP_06992, A0A401WD05)
  hydrogencarbonate + L-glutamine + 2 ATP + H2O = carbamoyl phosphate + L-glutamate + 2 ADP + phosphate + 2 H(+) [RHEA:18633]
  hydrogencarbonate + NH4(+) + 2 ATP = carbamoyl phosphate + 2 ADP + phosphate + 2 H(+) [RHEA:18029]

Sub-pathway: L-arginine from L-ornithine and carbamoyl phosphate
Step 2 of 3: argininosuccinate synthase (EC 6.3.4.5). Genes: argG (GKJPGBOP_06896, A0A401WCU3)
  L-citrulline + L-aspartate + ATP = 2-(N(omega)-L-arginino)succinate + AMP + diphosphate + H(+) [RHEA:10932]
Step 3 of 3: argininosuccinate lyase (EC 4.3.2.1). Genes: argH (GKJPGBOP_06897, A0A401WCY5)
  2-(N(omega)-L-arginino)succinate = fumarate + L-arginine [RHEA:24020]

Not placed at a step:
Other members. Genes: argR (GKJPGBOP_06889, A0A401WCV1)
